# RNA processing > pre-RNA splicing > U2-type-intron-specific major spliceosome > U2 small nuclear ribonucleoprotein particle (snRNP) > U2AF pre-RNA splicing auxiliary factor heterodimer

Organism: Oryza sativa Japonica Group
Source: MapMan bin assignment (MapMan store resource 541)

RNA processing > pre-RNA splicing > U2-type-intron-specific major spliceosome > U2 small nuclear ribonucleoprotein particle (snRNP) > U2AF pre-RNA splicing auxiliary factor heterodimer > small subunit U2AF1/U2AF35 (3):
- LOC4339621 (splicing factor U2af small subunit B)
- LOC9268567 (splicing factor U2af small subunit A-like)
- LOC_Os01g47750

RNA processing > pre-RNA splicing > U2-type-intron-specific major spliceosome > U2 small nuclear ribonucleoprotein particle (snRNP) > U2AF pre-RNA splicing auxiliary factor heterodimer > large subunit U2AF2/U2AF65 (2):
LOC4350981 LOC4351124

Identifier: 16.1.1.2.10
Parent bin: RNA processing > pre-RNA splicing > U2-type-intron-specific major spliceosome > U2 small nuclear ribonucleoprotein particle (snRNP)
Child terms with annotated genes: RNA processing > pre-RNA splicing > U2-type-intron-specific major spliceosome > U2 small nuclear ribonucleoprotein particle (snRNP) > U2AF pre-RNA splicing auxiliary factor heterodimer > small subunit U2AF1/U2AF35 (3); RNA processing > pre-RNA splicing > U2-type-intron-specific major spliceosome > U2 small nuclear ribonucleoprotein particle (snRNP) > U2AF pre-RNA splicing auxiliary factor heterodimer > large subunit U2AF2/U2AF65 (2)
